# Protein translocation > endoplasmic reticulum

Organism: Setaria italica
Source: MapMan bin assignment (PLAZA 5.0)

Protein translocation > endoplasmic reticulum > co-translational insertion system (26):
- Seita.9G370800
- Seita.7G047100
- Seita.4G114400
- Seita.7G332900
- Seita.2G039000
- Seita.5G204800
- Seita.9G492400
- Seita.7G243000
- Seita.3G184500
- Seita.4G265200
- Seita.1G135000
- Seita.7G181900
- Seita.4G158700
- Seita.8G114100
- Seita.1G064900
- Seita.4G192900
- Seita.9G576700
- Seita.7G274000
- Seita.6G136300
- Seita.5G336000
- Seita.1G147100
- Seita.8G002200
- Seita.5G408300
- Seita.9G080700
- Seita.9G320600
- Seita.3G056800

Protein translocation > endoplasmic reticulum > GET post-translational insertion system (5):
Seita.4G039200 Seita.2G279500 Seita.2G299100 Seita.5G114800 Seita.3G003600

Identifier: 23.3
Parent bin: Protein translocation
Child terms with annotated genes: Protein translocation > endoplasmic reticulum > co-translational insertion system (26); Protein translocation > endoplasmic reticulum > GET post-translational insertion system (5)
